# nicotine pharmacokinetics pathway

Organism: Rattus rattus
Source: Rat Genome Database Pathway Ontology annotations
Evidence codes: ISO sequence orthology

The pathway of processing - absorption, distribution, metabolism or elimination - of nicotine, an agonist of nicotinic acetylcholine receptors. Genetic variations can result in changes in the availability of the drug.

Genes annotated directly (3):
- Chrna4 (cholinergic receptor nicotinic alpha 4 subunit): ISO from SMPDB
- Chrna3 (cholinergic receptor nicotinic alpha 3 subunit): ISO from SMPDB
- Chrnb2 (cholinergic receptor nicotinic beta 2 subunit): ISO from SMPDB

Identifier: PW:0001449
Parent terms: is a nicotine drug pathway
